Pathway: O-Antigen nucleotide sugar biosynthesis - Peribacillus sedimenti
KEGG pathway pesi00541
Organism: Peribacillus sedimenti (Prokaryotes > Bacteria > Bacilli > Peribacillus)
Genes are placed on KEGG's reference pathway by orthology. The organism may not use every step.
Only part of this genome's gene assignments is listed here.
Class: Metabolism > Glycan biosynthesis and metabolism

## dTDP-L-Rha biosynthesis, Glc-1P => dTDP-L-Rha (module M00793, complete in this genome)
Step 1: D-Glucose 1-phosphate => dTDP-glucose. Reaction R02328.
Step 2: dTDP-glucose => dTDP-4-oxo-6-deoxy-D-glucose. dTDP-glucose <=> dTDP-4-oxo-6-deoxy-D-glucose + H2O (R06513, EC 4.2.1.46). Catalysed by dTDP-glucose 4,6-dehydratase: rfbB (V1500_24625).
Step 3: dTDP-4-oxo-6-deoxy-D-glucose => dTDP-4-dehydro-beta-L-rhamnose. Reaction R06514.
Step 4: dTDP-4-dehydro-beta-L-rhamnose => dTDP-L-rhamnose. dTDP-L-rhamnose + NADP+ <=> dTDP-4-dehydro-beta-L-rhamnose + NADPH + H+ (R02777, EC 1.1.1.133). Catalysed by dTDP-4-dehydrorhamnose reductase: rfbD (V1500_24620).

## Further reactions
* UDP-N-acetyl-alpha-D-glucosamine => UDP-2-acetamido-4-dehydro-2,6-dideoxyglucose. UDP-N-acetyl-alpha-D-glucosamine <=> UDP-2-acetamido-4-dehydro-2,6-dideoxyglucose + H2O (R10266, EC 4.2.1.135). Catalysed by UDP-N-acetylglucosamine 4,6-dehydratase: V1500_22810.
* UDP-N-acetyl-alpha-D-glucosamine <=> UDP-N-acetyl-D-mannosamine (R00420, EC 5.1.3.14). Catalysed by UDP-N-acetylglucosamine 2-epimerase (non-hydrolysing): wecB (V1500_22755), wecB (V1500_23795).
* D-Glucose 1-phosphate <=> UDP-glucose. UTP + D-Glucose 1-phosphate <=> Diphosphate + UDP-glucose (R00289, EC 2.7.7.9). Catalysed by UTP--glucose-1-phosphate uridylyltransferase: galU (V1500_12280), galU (V1500_21385), galU (V1500_22815), galU (V1500_24565).
* N-Acetyl-alpha-D-glucosamine 1-phosphate => UDP-N-acetyl-alpha-D-glucosamine. UTP + N-Acetyl-alpha-D-glucosamine 1-phosphate <=> Diphosphate + UDP-N-acetyl-alpha-D-glucosamine (R00416, EC 2.7.7.23). Catalysed by bifunctional UDP-N-acetylglucosamine pyrophosphorylase / glucosamine-1-phosphate N-acetyltransferase: glmU (V1500_00295).

## Modules complete in this genome
* dTDP-L-Rha biosynthesis, Glc-1P => dTDP-L-Rha (M00793)
* UDP-ManNAcA biosynthesis, UDP-GlcNAc => UDP-ManNAcA (M01014)
